Valine, leucine and isoleucine degradation - Lactococcus sp. NH2-7C
KEGG pathway lacn00280
Organism: Lactococcus sp. NH2-7C (Prokaryotes > Bacteria > Bacilli > Lactococcus)
The steps and any description are KEGG's general ones. This genome's genes are matched to them by orthology.
Only part of this genome's gene assignments is listed here.
Class: Metabolism > Amino acid metabolism

Reactions:
  L-Leucine <=> 4-Methyl-2-oxopentanoate. L-Leucine + 2-Oxoglutarate <=> 4-Methyl-2-oxopentanoate + L-Glutamate (R01090, EC 2.6.1.42). Catalysed by branched-chain amino acid aminotransferase: QJV49_01220.
  Enzyme N6-(dihydrolipoyl)lysine => Enzyme N6-(lipoyl)lysine. Enzyme N6-(dihydrolipoyl)lysine + NAD+ <=> Enzyme N6-(lipoyl)lysine + NADH + H+ (R07618, EC 1.8.1.4). Catalysed by dihydrolipoyl dehydrogenase: lpdA (QJV49_07565).
  Acetyl-CoA <=> Acetoacetyl-CoA. 2 Acetyl-CoA <=> CoA + Acetoacetyl-CoA (R00238, EC 2.3.1.9). Catalysed by acetyl-CoA C-acetyltransferase: QJV49_04035.
  L-Valine <=> 3-Methyl-2-oxobutanoic acid. L-Valine + 2-Oxoglutarate <=> 3-Methyl-2-oxobutanoic acid + L-Glutamate (R01214, EC 2.6.1.42). Catalysed by branched-chain amino acid aminotransferase: QJV49_01220.
  L-Isoleucine <=> (S)-3-Methyl-2-oxopentanoic acid. L-Isoleucine + 2-Oxoglutarate <=> (S)-3-Methyl-2-oxopentanoic acid + L-Glutamate (R02199, EC 2.6.1.42). Catalysed by branched-chain amino acid aminotransferase: QJV49_01220.
